jasmonoyl-L-isoleucine inactivation

Organism: Volvox carteri
Source: VcarteriCyc enzyme list, placed on PMN pathways by enzyme name (computationally predicted pathway/genome database)

Identifier: PWY-7859
Pathway class: Metabolite Inactivation
Linked pathways: (+)-7-epi-jasmonoyl-L-isoleucine -> jasmonoyl-amino acid conjugates biosynthesis I
Expected taxonomic range: Viridiplantae
Expected taxonomic range: Viridiplantae
References: PMID 27459369, 17995915, 21576464, 25210037, 24467969, 12637544

Summary (from the reference record of this pathway):
Jasmonates, including the conjugate jasmonoyl-L-isoleucine (JA-ILe), are an important class of compounds, related to jasmonic acid, found in many, if not all, plant species. These compounds may participate in a number of biological processes including resistance to herbivores and some pathogens, senescence, reproductive development, and protection against ozone [PMID 16807821, 17513307, 19025383]. The hormonal action of jasmonate is controlled by the precise balance between its biosynthesis and inactivation. One of the main inactivation pathways is the oxidation of jasmonoyl-L-isoleucine at the C-12 position. Three successive oxidation steps, catalyzed by cytochromes P450 CYP94B3 and CYP94C1, can convert the compound to (+)-7-epi-12-hydroxyjasmonoyl-L-isoleucine (12-OHJA), (+)-7-epi-12-oxojasmonoyl-L-isoleucine and (+)-7-epi-12-hydroxy-12-oxojasmonoyl-L-isoleucine [PMID 22215670, 26164240]. The biological role of 12-OHJA is ambiguous. It has been shown to induce tuber formation in potatoes. It appears not to effect root growth and germination in tomato [PMID 17995915], although it does prompt distinct sets of transcriptional changes in that plant [PMID 17995915]. 12OH-JA-Ile is less effective than JA-Ile in promoting COI1-JAZ interaction, although it still maintains some activity as a receptor ligand [PMID 21576464]. 12COOH-JA-Ile, on the other hand, is completely inactive in promoting COI1-JAZ interaction [PMID 25210037]. A branching point exists at the level of (+)-7-epi-12-hydroxyjasmonoyl-L-isoleucine due to the action of hydrolases encoded by the ILL4 and ILL6 genes, which liberate the isoleucyl group, generating cis-tuberonic acid, which so far appears to be inactive. cis-tuberonic acid is known to be sulfated into a 12-hydroxyjasmonate sulfate (12-OHJA) [PMID 17995915] and glucosylated into cis-tuberonic acid glucoside [PMID 24467969]. No biological activity has been attributed to the sulfated 12-OHJA derivative. Unlike methyl JA, a 12-hydroxyjasmonate sulfate does not inhibit germination or root elongation in tomato seedlings [PMID 17995915]. Its fate is also not clear, but it is not likely to be a hydrolyzable storage form of hydroxyjasmonate because the Arabidopsis genome is not predicted to encode sulfatases [PMID 12637544].

Steps:
1. (+)-7-epi-jasmonoyl-L-isoleucine + NADPH + dioxygen + H+ => (+)-7-epi-12-hydroxyjasmonoyl-L-isoleucine + NADP+ + H2O (EC 1.14.13; RXN-12421)
   no enzyme is linked to this step in the database
2. (+)-7-epi-12-hydroxyjasmonoyl-L-isoleucine + a reduced [NADPH-hemoprotein reductase] + dioxygen => (+)-7-epi-12-oxojasmonoyl-L-isoleucine + an oxidized [NADPH-hemoprotein reductase] + 2 H2O (RXN-18479)
   no enzyme is linked to this step in the database
3. (+)-7-epi-12-oxojasmonoyl-L-isoleucine + a reduced [NADPH-hemoprotein reductase] + dioxygen => (+)-7-epi-12-hydroxy-12-oxojasmonoyl-L-isoleucine + H2O + an oxidized [NADPH-hemoprotein reductase] + H+ (RXN-18480)
   no enzyme is linked to this step in the database
4. (+)-7-epi-12-hydroxyjasmonoyl-L-isoleucine + H2O => cis-tuberonic acid + L-isoleucine (EC 3.5.1.127; RXN-18481)
   enzyme: jasmonoyl-L-isoleucine hydrolase, encoded by Vocar.0030s0114, Vocar.0001s1039
   follows step 1
5. UDP-α-D-glucose + cis-tuberonic acid => cis-tuberonic acid glucoside + UDP + H+ (EC 2.4.1.-; RXN-18482)
   no enzyme is linked to this step in the database
6. tuberonic acid + 3'-phosphoadenylyl-sulfate => adenosine 3',5'-bisphosphate + a 12-hydroxyjasmonate sulfate + H+ (EC 2.8.2; RXN-10451)
   no enzyme is linked to this step in the database
   follows step 4

Genes (2): Vocar.0030s0114, Vocar.0001s1039
